Organism: Oryza brachyantha
Source: MapMan bin assignment (PLAZA 5.0)

Phosphatidate phosphatase (7):
- OB01G12530
- LOC102705833 (lipid phosphate phosphatase 2-like)
- OB05G32260
- LOC102714867 (lipid phosphate phosphatase 2-like)
- OB08G20590
- LOC102713509 (lipid phosphate phosphatase 2-like)
- LOC102707149 (lipid phosphate phosphatase 2-like)

Phosphatidate phosphatase (1):
LOC102721518

Phosphatidate phosphatase (1):
LOC102705513

Phosphatidate phosphatase (1):
- LOC102709812 (lipid phosphate phosphatase epsilon 1, chloroplastic-like)

MapMan bin: Lipid metabolism > glycerolipid biosynthesis > diacylglycerol
Identifier: 5.2.2
Parent bin: Lipid metabolism > glycerolipid biosynthesis
Child terms with annotated genes: Lipid metabolism > glycerolipid biosynthesis > diacylglycerol > phosphatidate phosphatase (LPP-alpha) (7); Lipid metabolism > glycerolipid biosynthesis > diacylglycerol > phosphatidate phosphatase (LPP-beta) (1); Lipid metabolism > glycerolipid biosynthesis > diacylglycerol > phosphatidate phosphatase (LPP-gamma) (1); Lipid metabolism > glycerolipid biosynthesis > diacylglycerol > phosphatidate phosphatase (LPP-epsilon) (1)
